Organism: Mytilinidion resinicola. Proteins placed by automatic annotation (unreviewed entries).

Sub-pathway: dUMP from dCTP (dUTP route)
Step 2 of 2: dUTP diphosphatase (EC 3.6.1.23). Genes: BDZ99DRAFT_338849 (A0A6A6YE23)
  dUTP + H2O = dUMP + diphosphate + H(+) [RHEA:10248]

Pathway: dUMP biosynthesis (pyrimidine metabolism) in Mytilinidion resinicola.
